Protein biosynthesis > ribosome biogenesis > small ribosomal subunit (SSU) > SSU processome > pre-40S ribosomal subunit nuclear assembly > MPP10 module
Arabidopsis thaliana, MapMan bin assignment (MapMan store resource 532)

Identifier: 17.1.3.2.1.1
Parent bin: Protein biosynthesis > ribosome biogenesis > small ribosomal subunit (SSU) > SSU processome > pre-40S ribosomal subunit nuclear assembly
Child terms with annotated genes: Protein biosynthesis > ribosome biogenesis > small ribosomal subunit (SSU) > SSU processome > pre-40S ribosomal subunit nuclear assembly > MPP10 module > assembly factor (Imp3) (1); Protein biosynthesis > ribosome biogenesis > small ribosomal subunit (SSU) > SSU processome > pre-40S ribosomal subunit nuclear assembly > MPP10 module > assembly factor (Imp4) (1); Protein biosynthesis > ribosome biogenesis > small ribosomal subunit (SSU) > SSU processome > pre-40S ribosomal subunit nuclear assembly > MPP10 module > assembly factor (Mpp10) (1)

Protein biosynthesis > ribosome biogenesis > small ribosomal subunit (SSU) > SSU processome > pre-40S ribosomal subunit nuclear assembly > MPP10 module > assembly factor (Imp3) (1):
AT5G15750

Protein biosynthesis > ribosome biogenesis > small ribosomal subunit (SSU) > SSU processome > pre-40S ribosomal subunit nuclear assembly > MPP10 module > assembly factor (Imp4) (1):
- IMP4 (Ribosomal RNA processing Brix domain protein)

Protein biosynthesis > ribosome biogenesis > small ribosomal subunit (SSU) > SSU processome > pre-40S ribosomal subunit nuclear assembly > MPP10 module > assembly factor (Mpp10) (1):
- AT5G66540 (U3 small nucleolar ribonucleoprotein)
